Organism: Durio zibethinus
Source: MapMan bin assignment (PLAZA 5.0)

Genes assigned to this bin (3):
- Duzib248G1077
- Duzib268G1681
- Duzib268G1709

MapMan bin: Multi-process regulation > RAM (Regulation of Ace2 and Morphogenesis) signalling > scaffold component (FRY)
Identifier: 27.12.5
Parent bin: Multi-process regulation > RAM (Regulation of Ace2 and Morphogenesis) signalling
